Organism: Colletotrichum gloeosporioides. Proteins placed by automatic annotation (unreviewed entries).

Other members. Genes: GCG54_00009650 (A0A8H4FI56)

Pathway: acetyl-CoA biosynthesis (metabolic intermediate biosynthesis) in Colletotrichum gloeosporioides.
